Protein lipoylation via endogenous pathway in Constantimarinum furrinae

Class: Protein modification. Proteins placed by automatic annotation (unreviewed entries).

Sub-pathway: protein N(6)-(lipoyl)lysine from octanoyl-[acyl-carrier-protein]
Step 1 of 2: lipoyl(octanoyl) transferase (EC 2.3.1.181). Genes: lipB (ALE3EI_1403, A0A7G8PUE9)
  octanoyl-[ACP] + L-lysyl-[protein] = N(6)-octanoyl-L-lysyl-[protein] + holo-[ACP] + H(+) [RHEA:17665]
Step 2 of 2: lipoyl synthase (EC 2.8.1.8). Genes: lipA (ALE3EI_0257, A0A7G8PR80)
  [[Fe-S] cluster scaffold protein carrying a second [4Fe-4S](2+) cluster] + N(6)-octanoyl-L-lysyl-[protein] + 2 oxidized [2Fe-2S]-[ferredoxin] + 2 S-adenosyl-L-methionine + 4 H(+) = [[Fe-S] cluster scaffold protein] + N(6)-[(R)-dihydrolipoyl]-L-lysyl-[protein] + 4 Fe(3+) + 2 hydrogen sulfide + 2 5'-deoxyadenosine + 2 L-methionine + 2 reduced [2Fe-2S]-[ferredoxin] [RHEA:16585]
